Arginine biosynthesis - Aggregatibacter sp. oral taxon 513
KEGG pathway agj00220
Organism: Aggregatibacter sp. oral taxon 513 (Prokaryotes > Bacteria > other Gammaproteobacteria > Aggregatibacter)
Projected from a reference pathway through KEGG orthologs, so not all of it need apply to this organism.
Class: Metabolism > Amino acid metabolism

Arginine biosynthesis, ornithine => arginine (module M00844, complete in this genome):
(1) Carbamoyl phosphate + L-Ornithine => L-Citrulline. Carbamoyl phosphate + L-Ornithine <=> Orthophosphate + L-Citrulline (R01398, EC 2.1.3.3). Catalysed by ornithine carbamoyltransferase: J5A60_00685.
(2) L-Citrulline + L-Aspartate => N-(L-Arginino)succinate. ATP + L-Citrulline + L-Aspartate <=> AMP + Diphosphate + N-(L-Arginino)succinate (R01954, EC 6.3.4.5). Catalysed by argininosuccinate synthase: argG (J5A60_05985).
(3) N-(L-Arginino)succinate => L-Arginine + Fumarate. N-(L-Arginino)succinate <=> Fumarate + L-Arginine (R01086, EC 4.3.2.1). Catalysed by argininosuccinate lyase: argH (J5A60_01780).

Further reactions:
Ammonia => L-Glutamine. ATP + L-Glutamate + Ammonia <=> ADP + Orthophosphate + L-Glutamine (R00253, EC 6.3.1.2). Catalysed by glutamine synthetase: glnA (J5A60_02215).
Ammonia <=> Carbamoyl phosphate. ATP + Ammonia + HCO3- <=> ADP + Carbamoyl phosphate + H2O (R00150, EC 2.7.2.2). Catalysed by carbamate kinase: arcC (J5A60_00690).
L-Glutamate <=> Ammonia. L-Glutamate + NADP+ + H2O <=> 2-Oxoglutarate + Ammonia + NADPH + H+ (R00248, EC 1.4.1.4). Catalysed by glutamate dehydrogenase (NADP+): gdhA (J5A60_01775).
2-Oxoglutarate => L-Glutamate. L-Alanine + 2-Oxoglutarate <=> Pyruvate + L-Glutamate (R00258, EC 2.6.1.2). Catalysed by alanine-synthesizing transaminase: J5A60_01980.
2-Oxoglutarate => L-Glutamate. L-Aspartate + 2-Oxoglutarate <=> Oxaloacetate + L-Glutamate (R00355, EC 2.6.1.1). Catalysed by aspartate aminotransferase: J5A60_04715.

Modules complete in this genome:
Arginine biosynthesis, ornithine => arginine (M00844)
